4-aminobutanoate degradation in [Emmonsia] crescens

Class: Amino-acid degradation. Proteins placed by automatic annotation (unreviewed entries).

Member: succinate-semialdehyde dehydrogenase (NAD(+)) (EC 1.2.1.24); succinate-semialdehyde dehydrogenase [NAD(P)(+)] (EC 1.2.1.16); succinate-semialdehyde dehydrogenase (NADP(+)) (EC 1.2.1.79). Genes: GX50_04153 (A0A2B7ZIR6)
  succinate semialdehyde + NAD(+) + H2O = succinate + NADH + 2 H(+) [RHEA:13217]
  succinate semialdehyde + NADP(+) + H2O = succinate + NADPH + 2 H(+) [RHEA:13213]
